Phenylalanine, tyrosine and tryptophan biosynthesis - Erysipelotrichaceae bacterium I46
KEGG pathway erb00400
Organism: Erysipelotrichaceae bacterium I46 (Prokaryotes > Bacteria > other Bacillota > unclassified Erysipelotrichaceae)
Derived from the reference map by orthology, which does not show that the pathway is active here.
Class: Metabolism > Amino acid metabolism

Tryptophan biosynthesis, chorismate => tryptophan (module M00023, partly present)
(1) Chorismate => Anthranilate. Chorismate + Ammonia <=> Anthranilate + Pyruvate + H2O (R00985, EC 4.1.3.27). Catalysed by anthranilate synthase component II: A4V01_20170. Alternatively: Chorismate + L-Glutamine <=> Anthranilate + Pyruvate + L-Glutamate (R00986, EC 4.1.3.27). Catalysed by anthranilate synthase component II: A4V01_20170.
(2) Anthranilate <=> N-(5-Phospho-D-ribosyl)anthranilate. N-(5-Phospho-D-ribosyl)anthranilate + Diphosphate <=> Anthranilate + 5-Phospho-alpha-D-ribose 1-diphosphate (R01073, EC 2.4.2.18). Catalysed by anthranilate phosphoribosyltransferase: A4V01_20175.
(3) N-(5-Phospho-D-ribosyl)anthranilate <=> 1-(2-Carboxyphenylamino)-1-deoxy-D-ribulose 5-phosphate (R03509, EC 5.3.1.24). Catalysed by phosphoribosylanthranilate isomerase: A4V01_20185.
(4) 1-(2-Carboxyphenylamino)-1-deoxy-D-ribulose 5-phosphate <=> Indoleglycerol phosphate. 1-(2-Carboxyphenylamino)-1-deoxy-D-ribulose 5-phosphate <=> Indoleglycerol phosphate + CO2 + H2O (R03508, EC 4.1.1.48). Catalysed by indole-3-glycerol phosphate synthase: A4V01_20180.
(5) Indoleglycerol phosphate <=> L-Tryptophan. L-Serine + Indoleglycerol phosphate <=> L-Tryptophan + D-Glyceraldehyde 3-phosphate + H2O (R02722, EC 4.2.1.20). Catalysed by tryptophan synthase alpha chain: A4V01_20195; tryptophan synthase beta chain: A4V01_20190.

Shikimate pathway, phosphoenolpyruvate + erythrose-4P => chorismate (module M00022, partly present)
(1) Phosphoenolpyruvate + D-Erythrose 4-phosphate => 2-Dehydro-3-deoxy-D-arabino-heptonate 7-phosphate. Phosphoenolpyruvate + D-Erythrose 4-phosphate + H2O <=> 2-Dehydro-3-deoxy-D-arabino-heptonate 7-phosphate + Orthophosphate (R01826, EC 2.5.1.54). Catalysed by 3-deoxy-7-phosphoheptulonate synthase: A4V01_01625, A4V01_12115.
(2) 2-Dehydro-3-deoxy-D-arabino-heptonate 7-phosphate => 3-Dehydroquinate. 2-Dehydro-3-deoxy-D-arabino-heptonate 7-phosphate <=> 3-Dehydroquinate + Orthophosphate (R03083, EC 4.2.3.4). Catalysed by 3-dehydroquinate synthase: A4V01_01615.
(3) 3-Dehydroquinate <=> 3-Dehydroshikimate. 3-Dehydroquinate <=> 3-Dehydroshikimate + H2O (R03084, EC 4.2.1.10). Catalysed by 3-dehydroquinate dehydratase I: A4V01_12160; 3-dehydroquinate dehydratase II: A4V01_00355.
(4) 3-Dehydroshikimate <=> Shikimate. Reaction R02413. No gene is listed for this step.
(5) Shikimate => Shikimate 3-phosphate. Reaction R02412. No gene is listed for this step.
(6) Shikimate 3-phosphate <=> 5-O-(1-Carboxyvinyl)-3-phosphoshikimate. Phosphoenolpyruvate + Shikimate 3-phosphate <=> Orthophosphate + 5-O-(1-Carboxyvinyl)-3-phosphoshikimate (R03460, EC 2.5.1.19). Catalysed by 3-phosphoshikimate 1-carboxyvinyltransferase: A4V01_01630.
(7) 5-O-(1-Carboxyvinyl)-3-phosphoshikimate => Chorismate. 5-O-(1-Carboxyvinyl)-3-phosphoshikimate <=> Chorismate + Orthophosphate (R01714, EC 4.2.3.5). Catalysed by chorismate synthase: A4V01_01620.

Phenylalanine biosynthesis, chorismate => phenylpyruvate => phenylalanine (module M00024, partly present)
(1) Chorismate <=> Prephenate (R01715, EC 5.4.99.5). Catalysed by chorismate mutase: A4V01_19055; chorismate mutase / prephenate dehydratase: A4V01_01515.
(2) Prephenate => Phenylpyruvate. Prephenate <=> Phenylpyruvate + H2O + CO2 (R01373, EC 4.2.1.51). Catalysed by chorismate mutase / prephenate dehydratase: A4V01_01515.
(3) Phenylpyruvate <=> L-Phenylalanine. L-Phenylalanine + 2-Oxoglutarate <=> Phenylpyruvate + L-Glutamate (R00694, EC 2.6.1.9). Catalysed by histidinol-phosphate aminotransferase: A4V01_07250.

Tyrosine biosynthesis, chorismate => HPP => tyrosine (module M00025, partly present)
(1) Chorismate <=> Prephenate. Reaction R01715 (A4V01_19055, A4V01_01515), as in step 1 of module M00024.
(2) Prephenate <=> 3-(4-Hydroxyphenyl)pyruvate. Prephenate + NAD+ <=> 3-(4-Hydroxyphenyl)pyruvate + CO2 + NADH + H+ (R01728, EC 1.3.1.12). Catalysed by prephenate dehydrogenase: A4V01_01635.
(3) 3-(4-Hydroxyphenyl)pyruvate <=> L-Tyrosine. L-Tyrosine + 2-Oxoglutarate <=> 3-(4-Hydroxyphenyl)pyruvate + L-Glutamate (R00734, EC 2.6.1.9). Catalysed by histidinol-phosphate aminotransferase: A4V01_07250.

Further reactions
* L-Arogenate => L-Phenylalanine. L-Arogenate <=> L-Phenylalanine + H2O + CO2 (R00691, EC 4.2.1.51). Catalysed by chorismate mutase / prephenate dehydratase: A4V01_01515.
* Indoleglycerol phosphate <=> Indole. Indoleglycerol phosphate <=> Indole + D-Glyceraldehyde 3-phosphate (R02340, EC 4.2.1.20). Catalysed by tryptophan synthase alpha chain: A4V01_20195; tryptophan synthase beta chain: A4V01_20190.
* Indole => L-Tryptophan. L-Serine + Indole <=> L-Tryptophan + H2O (R00674, EC 4.2.1.20). Catalysed by tryptophan synthase alpha chain: A4V01_20195; tryptophan synthase beta chain: A4V01_20190.
